L-arabinose degradation via L-ribulose in Phycisphaera mikurensis NBRC 102666

Class: Carbohydrate degradation. Proteins placed by automatic annotation (unreviewed entries).

Sub-pathway: D-xylulose 5-phosphate from L-arabinose (bacterial route)
Step 1 of 3: L-arabinose isomerase (EC 5.3.1.4). Genes: araA (PSMK_29870, I0IIQ8)
  beta-L-arabinopyranose = L-ribulose [RHEA:14821]
